Phospholipid metabolism in Corynebacterium mustelae

Class: Lipid metabolism. Proteins placed by automatic annotation (unreviewed entries).

Other members. Genes: CMUST_09180 (A0A0G3H2Y3)
